Organism: Trochodendron aralioides
Source: MapMan bin assignment (PLAZA 5.0)

Component (1):
TAR629G1093

Component (2):
TAR633G1896, TAR636G2651

Component (2):
TAR371G0010, TAR371G1082

MapMan bin: Coenzyme metabolism > iron-sulfur cluster assembly machinery > plastidial SUF system > assembly phase > SUF-BCD scaffold complex
Identifier: 7.11.1.1.1
Parent bin: Coenzyme metabolism > iron-sulfur cluster assembly machinery > plastidial SUF system > assembly phase
Child terms with annotated genes: Coenzyme metabolism > iron-sulfur cluster assembly machinery > plastidial SUF system > assembly phase > SUF-BCD scaffold complex > component SUF-B (1); Coenzyme metabolism > iron-sulfur cluster assembly machinery > plastidial SUF system > assembly phase > SUF-BCD scaffold complex > component SUF-C (2); Coenzyme metabolism > iron-sulfur cluster assembly machinery > plastidial SUF system > assembly phase > SUF-BCD scaffold complex > component SUF-D (2)
